A KEGG organism pathway
Organism: Dolosigranulum pigrum (Prokaryotes > Bacteria > Bacilli > Dolosigranulum)
The steps and any description are KEGG's general ones. This genome's genes are matched to them by orthology.

## Reactions
- D-Glucose 1-phosphate <=> D-Glucose 6-phosphate (R08639, EC 5.4.2.2). Catalysed by phosphoglucomutase: FNV33_03890.
- 1D-myo-Inositol 3-phosphate => myo-Inositol. 1D-myo-Inositol 3-phosphate + H2O <=> myo-Inositol + Orthophosphate (R01187, EC 3.1.3.25). Catalysed by myo-inositol-1(or 4)-monophosphatase: FNV33_06490.
- D-Glucose => D-Glucose 6-phosphate. ATP + D-Glucose <=> ADP + D-Glucose 6-phosphate (R00299, EC 2.7.1.2). Catalysed by glucokinase: FNV33_04820, FNV33_08185.

Name of this pathway: Streptomycin biosynthesis - Dolosigranulum pigrum
KEGG pathway dpm00521
Class: Metabolism > Biosynthesis of other secondary metabolites

Streptomycin is an aminocyclitol-aminoglycoside antibiotic produced by Streptomyces griseus. Streptomycin consists of aminocyclitol (streptidine), 6-deoxyhexose (streptose), and N-methyl-L-glucosamine moieties, which are formed by independent biosynthetic pathways. All of the moieties are derived from D-glucose. The streptidine moiety is synthesized via myo-inositol, which is then oxidized at C-1 and transaminated to give scyllo-inosamine. After phosphorylation, the compound is transamidinated by arginine. The same procedure is repeated at the C-3 position. The streptose moiety is made from D-glucose via a dTDP-glucose pathway. The exact biosynthetic route for the N-methyl-L-glucosamine moiety is unknown, though the biosynthetic gene cluster have been proposed.
